Organism: Melampsora larici-populina 98AG31. Proteins placed by automatic annotation (unreviewed entries).

Sub-pathway: GMP from XMP (L-Gln route)
Step 1 of 1: GMP synthase (glutamine-hydrolyzing) (EC 6.3.5.2). Genes: MELLADRAFT_117187 (F4RUD5)
  XMP + L-glutamine + ATP + H2O = GMP + L-glutamate + AMP + diphosphate + 2 H(+) [RHEA:11680]

Pathway: GMP biosynthesis (purine metabolism) in Melampsora larici-populina 98AG31.
